Organism: Galdieria sulphuraria

Inferred computationally, by protein orthology, from the curated rice pathway; names of forms and residue numbers follow that pathway's proteins.

Steps:

(1) 3-phosphoshikimate 1-carboxyvinyltransferase
Inputs: IPPP + FAPP
Outputs: geranylgeranyl diphosphate + PPi
Takes place in: plastid stroma
Catalysed by: Gasu_19270, geranylgeranyl diphosphate synthase activity (EC 2.5.1.29)
Where:
  IPPP = isopentenyl diphosphate(3-)
  FAPP = 2-trans,6-trans-farnesyl diphosphate(3-)
  geranylgeranyl diphosphate = 2-trans,6-trans,10-trans-geranylgeranyl diphosphate

Participating genes (1): Gasu_19270

Pathway: Geranylgeranyldiphosphate biosynthesis II (plastidic)
Plant Reactome R-GSU-1119545; GO: geranylgeranyl diphosphate biosynthetic process (GO:0033386)

Parent pathway: Secondary metabolism